A KEGG organism pathway
Organism: Caldicellulosiruptor acetigenus 6A (Prokaryotes > Bacteria > other Bacillota > Caldicellulosiruptor)
Projected from a reference pathway through KEGG orthologs, so not all of it need apply to this organism.

## Reactions
- L-Glutamate <=> Ammonia + 2-Oxoglutarate. L-Glutamate + NADP+ + H2O <=> 2-Oxoglutarate + Ammonia + NADPH + H+ (R00248, EC 1.4.1.13). Catalysed by glutamate synthase (NADPH) small chain: Calla_1754.
- L-Glutamine + 2-Oxoglutarate => L-Glutamate. 2 L-Glutamate + NADP+ <=> L-Glutamine + 2-Oxoglutarate + NADPH + H+ (R00114, EC 1.4.1.13). Catalysed by glutamate synthase (NADPH) small chain: Calla_1754.
- L-Glutamate => L-Glutamine. ATP + L-Glutamate + Ammonia <=> ADP + Orthophosphate + L-Glutamine (R00253, EC 6.3.1.2). Catalysed by glutamine synthetase: Calla_1755.
- L-Glutamine => Ammonia + L-Glutamate. L-Glutamine + H2O <=> L-Glutamate + Ammonia (R00256, EC 3.5.1.2, 6.3.5.5). Catalysed by carbamoyl-phosphate synthase large subunit: Calla_0758, Calla_0959; carbamoyl-phosphate synthase small subunit: Calla_0958; phosphoribosylformylglycinamidine synthase subunit PurQ / glutaminase: Calla_0820.
- L-Glutamine => Carbamoyl phosphate. 2 ATP + L-Glutamine + HCO3- + H2O <=> 2 ADP + Orthophosphate + L-Glutamate + Carbamoyl phosphate (R00575, EC 6.3.5.5). Catalysed by carbamoyl-phosphate synthase large subunit: Calla_0758, Calla_0959; carbamoyl-phosphate synthase small subunit: Calla_0958.
- 2-Oxoglutaramate => 2-Oxoglutarate. 2-Oxoglutaramate + H2O <=> 2-Oxoglutarate + Ammonia (R00269, EC 3.5.1.3). Catalysed by omega-amidase: Calla_1769.
- L-Glutamine => D-Glucosamine 6-phosphate. L-Glutamine + D-Fructose 6-phosphate <=> L-Glutamate + D-Glucosamine 6-phosphate (R00768, EC 2.6.1.16). Catalysed by glutamine---fructose-6-phosphate transaminase (isomerizing): Calla_0097.
- L-Glutamine => 5-Phosphoribosylamine. 5-Phosphoribosylamine + Diphosphate + L-Glutamate <=> L-Glutamine + 5-Phospho-alpha-D-ribose 1-diphosphate + H2O (R01072, EC 2.4.2.14). Catalysed by amidophosphoribosyltransferase: Calla_0818.
- 2-Oxosuccinamate => Oxaloacetate. 2-Oxosuccinamate + H2O <=> Oxaloacetate + Ammonia (R00348, EC 3.5.1.3). Catalysed by omega-amidase: Calla_1769.
- L-Aspartate <=> Oxaloacetate. L-Aspartate + 2-Oxoglutarate <=> Oxaloacetate + L-Glutamate (R00355, EC 2.6.1.1). Catalysed by aspartate aminotransferase: Calla_0540.
- L-Aspartate => Oxaloacetate. L-Aspartate + H2O + Oxygen <=> Oxaloacetate + Ammonia + Hydrogen peroxide (R00357, EC 1.4.3.16). Catalysed by L-aspartate oxidase: Calla_0601.
- L-Aspartate => Fumarate. L-Aspartate <=> Fumarate + Ammonia (R00490, EC 4.3.1.1). Catalysed by aspartate ammonia-lyase: Calla_1240.
- L-Aspartate <=> L-Asparagine. ATP + L-Aspartate + L-Glutamine + H2O <=> AMP + Diphosphate + L-Asparagine + L-Glutamate (R00578, EC 6.3.5.4). Catalysed by asparagine synthase (glutamine-hydrolysing): Calla_0957.
- L-Aspartate => N6-(1,2-Dicarboxyethyl)-AMP. GTP + IMP + L-Aspartate <=> GDP + Orthophosphate + N6-(1,2-Dicarboxyethyl)-AMP (R01135, EC 6.3.4.4). Catalysed by adenylosuccinate synthase: Calla_2345.
- N6-(1,2-Dicarboxyethyl)-AMP => Fumarate. N6-(1,2-Dicarboxyethyl)-AMP <=> Fumarate + AMP (R01083, EC 4.3.2.2). Catalysed by adenylosuccinate lyase: Calla_0541.
- L-Aspartate => N-Carbamoyl-L-aspartate. Carbamoyl phosphate + L-Aspartate <=> Orthophosphate + N-Carbamoyl-L-aspartate (R01397, EC 2.1.3.2). Catalysed by aspartate carbamoyltransferase catalytic subunit: Calla_0755.
- L-Aspartate => N-(L-Arginino)succinate. ATP + L-Citrulline + L-Aspartate <=> AMP + Diphosphate + N-(L-Arginino)succinate (R01954, EC 6.3.4.5). Catalysed by argininosuccinate synthase: Calla_0638.
- N-(L-Arginino)succinate => Fumarate. N-(L-Arginino)succinate <=> Fumarate + L-Arginine (R01086, EC 4.3.2.1). Catalysed by argininosuccinate lyase: Calla_0637.

Name of this pathway: Alanine, aspartate and glutamate metabolism - Caldicellulosiruptor acetigenus 6A
KEGG pathway clc00250
Class: Metabolism > Amino acid metabolism
